D-alanine biosynthesis in Chryseobacterium ureilyticum

Class: Amino-acid biosynthesis. Proteins placed by automatic annotation (unreviewed entries).

Sub-pathway: D-alanine from L-alanine
Step 1 of 1: alanine racemase (EC 5.1.1.1). Genes: SAMN05421786_103118 (A0A1N7N1Y5)
  L-alanine = D-alanine [RHEA:20249]
